Organism: Lotus japonicus
Source: MapMan bin assignment (MapMan store resource 543)

Genes assigned to this bin (1):
- lotjagi3g1v0111500

MapMan bin: External stimuli response > light > red/far red light > phytochrome signalling mediator (SRR1)
Identifier: 26.1.1.10
Parent bin: External stimuli response > light > red/far red light
